Pathway: Styrene degradation - Rhodocytophaga rosea
KEGG pathway rhoz00643
Organism: Rhodocytophaga rosea (Prokaryotes > Bacteria > Bacteroidota > Rhodocytophaga)
Projected from a reference pathway through KEGG orthologs, so not all of it need apply to this organism.
Class: Metabolism > Xenobiotics biodegradation and metabolism

Reactions
- Homogentisate => 4-Maleylacetoacetate. Homogentisate + Oxygen <=> 4-Maleylacetoacetate (R02519, EC 1.13.11.5). Catalysed by homogentisate 1,2-dioxygenase: GXP67_18660.
- 4-Fumarylacetoacetate => Fumarate + Acetoacetate. Acetoacetate + Fumarate <=> 4-Fumarylacetoacetate + H2O (R01364, EC 3.7.1.2). Catalysed by fumarylacetoacetase: fahA (GXP67_10950).
- Acrylamide => Acrylic acid. Acrylic acid + Ammonia <=> Acrylamide + H2O (R05551, EC 3.5.1.4). Catalysed by amidase: GXP67_32180.
- 3-Vinylcatechol => 2-Hydroxy-6-oxoocta-2,4,7-trienoate. 3-Vinylcatechol + Oxygen <=> 2-Hydroxy-6-oxoocta-2,4,7-trienoate (R05404, EC 1.13.11.2). Catalysed by catechol 2,3-dioxygenase: GXP67_29295, GXP67_36135.
- 2-Phenylacetamide => Phenylacetic acid. 2-Phenylacetamide + H2O <=> Phenylacetic acid + Ammonia (R02540, EC 3.5.1.4). Catalysed by amidase: GXP67_32180.
